autosomal dominant nonsyndromic deafness 27
Mus musculus, Rat Genome Database disease ontology annotations

An autosomal dominant nonsyndromic deafness that has material basis in variation in the chromosome region 4q12-q13.1.

Identifier: DOID:0110556
Synonyms: autosomal dominant deafness 27; autosomal dominant nonsyndromic hearing loss 27; DFNA27
Parent terms: is a autosomal dominant nonsyndromic deafness
Evidence codes: ISO sequence orthology

Genes annotated directly (1):
- Rest (RE1-silencing transcription factor): ISO from ClinVar PMID:25741868 | susceptibility, ISO from OMIM
